CRISPR-Cas system in Thermanaerosceptrum fracticalcis DRI-13

Genome GCF_000746025.2 (Clostridia); 8 of 46 orthologous groups present.

- Cas3, CRISPR-Cas type I system-associated endonuclease/helicase Cas3 (COG1203): BR63_RS07390 (WP_034422458.1, 810 aa)
- Cas2, CRISPR/Cas system-associated endoribonuclease Cas2 (COG1343): BR63_RS07365 (WP_034422466.1, 89 aa)
- Cas4, CRISPR/Cas system-associated exonuclease Cas4, RecB family (COG1468): BR63_RS07360 (WP_034422468.1, 191 aa)
- Cas1, CRISPR-Cas system-associated integrase Cas1 (COG1518): BR63_RS07370 (WP_034422464.1, 335 aa)
- Cas7, CRISPR-Cas system type I effector complex subunit Cas7,  RAMP superfamily (COG1857): BR63_RS07380 (WP_034422461.1, 322 aa)
- Cas4, CRISPR/Cas system-associated exonuclease Cas4, RecB family (COG4343): BR63_RS07355 (WP_034422469.1, 306 aa)
- Cas6a, CRISPR/Cas system endoribonuclease Cas6, RAMP superfamily (COG5551): BR63_RS07395 (WP_034422455.1, 319 aa)
- Cas8a4, CRISPR-Cas system type I-A effector complex large subunit Cas8a4 (COG5937): BR63_RS07385 (WP_034422459.1, 568 aa)
Not found in this genome: Csm5 (COG1332), Cmr4 (COG1336), Csm3 (COG1337), Cas10 (COG1353), Cmr1 (COG1367), Csm2 (COG1421), Csx1 (COG1517), Csm4 (COG1567), Cas6 (COG1583), Cmr6 (COG1604), Cas5 (COG1688), Cmr3 (COG1769), Cas3 (COG2254), Cmr5 (COG3337), Csa3 (COG3415), Cas9 (COG3513), Cas7 (COG3649), Csm6 (COG4006), Cas10d (COG5930), Cas12a (COG5931), Cas3f (COG5932), Cas5f (COG5933), Cas6e (COG5934), Cas6f (COG5935), Cas7f (COG5936), Cas8b1 (COG5938), Cas8b2 (COG5939), Cas8b3 (COG5940), Cas8c (COG5941), Cas8e (COG5942), Cas8f (COG5943), Cas8g1 (COG5944), Csb1gr7 (COG5945), Csb5gr5 (COG5946), Csc1gr5 (COG5947), Csc2gr7 (COG5948), Cse2gr11 (COG5949), Csx10gr5 (COG5950)
